Organism: Aquilegia oxysepala
Source: MapMan bin assignment (PLAZA 5.0)

Genes assigned to this bin (2):
- Aqoxy7G01880
- Aqoxy7G01021

MapMan bin: Chromatin organisation > DNA methylation > RNA-independent DNA methylation > ASI1-AIPP1-EDM2 chromatin silencing regulator complex > component EDM2
Identifier: 12.5.2.5.3
Parent bin: Chromatin organisation > DNA methylation > RNA-independent DNA methylation > ASI1-AIPP1-EDM2 chromatin silencing regulator complex
